Carbohydrate-active enzymes of one genome, by CAZy family (locus or protein name [GenBank protein]).
Glycoside Hydrolases (GH) in 167 proteins; GlycosylTransferases (GT) in 58 proteins; Polysaccharide Lyases (PL) in 19 proteins; Carbohydrate Esterases (CE) in 20 proteins; Carbohydrate-Binding Modules (CBM) in 25 proteins

GH2
  NXX35_11765 [UVR75993.1]
  NXX35_20775 [UVR73301.1]
  NXX35_20660 [UVR73287.1]
  NXX35_05910 [UVR75189.1]
  NXX35_07405 [UVR75384.1]
  NXX35_06790 [UVR75299.1]
  NXX35_07185 [UVR75353.1]
  NXX35_06435 [UVR75257.1]
GH2+CBMnc
  NXX35_00385 [UVR74409.1]
GH3
  NXX35_24055 [UVR73790.1]
  NXX35_07155 [UVR75351.1]
  NXX35_15560 [UVR72584.1]
  NXX35_09305 [UVR75650.1]
  NXX35_12310 (BglX) [UVR76062.1]
  NXX35_06100 [UVR75207.1]
  NXX35_15540 (fragment) [UVR76293.1]
  NXX35_04555 [UVR74990.1]
  NXX35_07415 [UVR75386.1]
  NXX35_15545 (fragment) [UVR72581.1]
GH5
  NXX35_07635 (fragment) [UVR75420.1]
  NXX35_06440 [UVR75258.1]
  NXX35_09565 [UVR75689.1]
  NXX35_06430 (fragment) [UVR75256.1]
GH10
  NXX35_05915 [UVR75190.1]
  NXX35_03110 [UVR74801.1]
GH10+CBM4+CBM4+GH10
  NXX35_25230 [UVR73943.1]
GH13
  NXX35_02385 [UVR74711.1]
  NXX35_02785 [UVR74765.1]
  NXX35_25265 (PulA) [UVR73948.1]
GH16
  NXX35_06085 [UVR75205.1]
GH18
  NXX35_10560 [UVR75833.1]
  NXX35_05300 [UVR75100.1]
  NXX35_03530 [UVR74856.1]
  NXX35_21850 [UVR73470.1]
  NXX35_10520 (fragment) [UVR75827.1]
  NXX35_10515 (fragment) [UVR75826.1]
  NXX35_27600 [UVR74281.1]
  NXX35_02605 [UVR74742.1]
GH20
  NXX35_17535 [UVR72872.1]
  NXX35_17530 [UVR72871.1]
  NXX35_12100 [UVR76031.1]
  NXX35_01705 [UVR74609.1]
  NXX35_25095 [UVR73926.1]
GH23
  NXX35_15510 [UVR72577.1]
  NXX35_13255 [UVR72233.1]
GH23+CBM50
  NXX35_10625 [UVR75842.1]
GH24
  NXX35_13985 [UVR72339.1]
  NXX35_00815 [UVR74479.1]
  NXX35_19520 [UVR73139.1]
  NXX35_16035 [UVR72656.1]
GH25
  NXX35_16220 [UVR72682.1]
GH26
  NXX35_01860 (fragment) [UVR76195.1]
  NXX35_01855 (fragment) [UVR74635.1]
  NXX35_01865 (fragment) [UVR76196.1]
GH28
  NXX35_15190 [UVR72526.1]
  NXX35_01710 [UVR74610.1]
  NXX35_11275 [UVR75925.1]
  NXX35_11205 [UVR75918.1]
  NXX35_11560 [UVR75961.1]
  NXX35_21770 [UVR73460.1]
  NXX35_11310 [UVR75928.1]
GH29
  NXX35_07345 (fragment) [UVR75375.1]
  NXX35_25790 [UVR74020.1]
  NXX35_07340 (fragment) [UVR75374.1]
GH30
  NXX35_04565 [UVR74992.1]
  NXX35_05890 [UVR75185.1]
  NXX35_06365 [UVR75247.1]
  NXX35_03105 [UVR74800.1]
  NXX35_06370 [UVR75248.1]
GH31
  NXX35_10940 [UVR75883.1]
GH32
  NXX35_25680 [UVR74008.1]
  NXX35_25710 [UVR74012.1]
GH33
  NXX35_24070 [UVR73793.1]
GH35
  NXX35_10770 [UVR75864.1]
GH35+CBM32
  NXX35_02900 [UVR74783.1]
GH42
  NXX35_09625 [UVR75697.1]
GH43
  NXX35_27975 [UVR74323.1]
  NXX35_25210 [UVR73942.1]
  NXX35_06665 (fragment) [UVR76239.1]
  NXX35_05950 [UVR75195.1]
  NXX35_02895 [UVR74782.1]
  NXX35_03080 [UVR74796.1]
  NXX35_06740 [UVR75292.1]
  NXX35_02875 [UVR76201.1]
GH43+CBM6
  NXX35_03145 [UVR74807.1]
GH43+CBM91
  NXX35_03195 [UVR74814.1]
  NXX35_03210 [UVR74815.1]
  NXX35_15295 [UVR72541.1]
GH50
  NXX35_02465 [UVR74722.1]
  NXX35_00375 [UVR74408.1]
  NXX35_00380 [UVR76367.1]
GH65
  NXX35_00680 [UVR74455.1]
GH67
  NXX35_25205 [UVR73941.1]
GH73
  NXX35_21115 [UVR73354.1]
  NXX35_14185 [UVR72371.1]
GH73+CBM50
  NXX35_24460 [UVR73843.1]
GH76
  NXX35_03640 [UVR74868.1]
  NXX35_02285 [UVR74695.1]
  NXX35_04755 [UVR75022.1]
  NXX35_02325 [UVR74701.1]
GH78
  NXX35_20885 [UVR73315.1]
  NXX35_12300 [UVR76060.1]
GH88
  NXX35_04300 [UVR74956.1]
  NXX35_01425 [UVR74563.1]
  NXX35_09955 [UVR75745.1]
  NXX35_15300 [UVR72542.1]
GH92
  NXX35_03615 [UVR74865.1]
  NXX35_05785 [UVR75166.1]
  NXX35_10985 [UVR75891.1]
  NXX35_02340 [UVR74704.1]
  NXX35_10395 [UVR75809.1]
  NXX35_10400 [UVR75810.1]
  NXX35_10600 [UVR76263.1]
GH95
  NXX35_07765 [UVR75436.1]
GH97
  NXX35_07425 [UVR75388.1]
  NXX35_10415 [UVR75812.1]
  NXX35_01600 [UVR74592.1]
  NXX35_03150 [UVR74808.1]
  NXX35_01575 [UVR74588.1]
  NXX35_05855 [UVR75178.1]
  NXX35_02790 [UVR74766.1]
GH98
  NXX35_03100 (fragment) [UVR74799.1]
GH98+CBM35
  NXX35_03095 (fragment) [UVR76204.1]
GH99
  NXX35_11905 [UVR76010.1]
GH105
  NXX35_27995 [UVR74327.1]
  NXX35_11075 [UVR75899.1]
  NXX35_07165 [UVR75352.1]
GH109
  NXX35_11775 [UVR76265.1]
GH110
  NXX35_01595 (fragment) [UVR74591.1]
  NXX35_01590 (fragment) [UVR76192.1]
GH115
  NXX35_03090 [UVR74798.1]
GH117
  NXX35_11465 (fragment) [UVR75946.1]
  NXX35_11460 (fragment) [UVR75945.1]
  NXX35_11470 (fragment) [UVR75947.1]
GH125
  NXX35_02330 [UVR74702.1]
  NXX35_03610 [UVR76210.1]
  NXX35_04765 [UVR75023.1]
GH127
  NXX35_20895 [UVR73316.1]
GH130
  NXX35_10995 [UVR75892.1]
  NXX35_02335 [UVR74703.1]
  NXX35_01835 [UVR74631.1]
  NXX35_21830 [UVR73468.1]
GH136
  NXX35_10750 [UVR75861.1]
GH140
  NXX35_06425 [UVR75255.1]
  NXX35_21745 [UVR73457.1]
GH144
  NXX35_03435 [UVR74845.1]
GH154
  NXX35_27990 [UVR74326.1]
  NXX35_02880 [UVR74781.1]
  NXX35_27985 (fragment) [UVR74325.1]
  NXX35_27980 (fragment) [UVR74324.1]
GH158
  NXX35_15570 [UVR72586.1]
GH163
  NXX35_04455 [UVR74972.1]
GH165
  NXX35_20840 (fragment) [UVR73310.1]
  NXX35_20835 (fragment) [UVR73309.1]
GH171
  NXX35_28095 [UVR74343.1]
GH172
  NXX35_06505 [UVR75268.1]
GH173
  NXX35_01830 [UVR74630.1]
GH182
  NXX35_06800 [UVR75300.1]
GH195
  NXX35_05810 [UVR76232.1]
GHnc
  NXX35_07480 [UVR75395.1]
  NXX35_02380 [UVR74710.1]
  NXX35_05800 [UVR75169.1]
GT1
  NXX35_16650 (fragment) [UVR72744.1]
  NXX35_16655 (fragment) [UVR72745.1]
GT2
  NXX35_19680 [UVR73163.1]
  NXX35_04135 (fragment) [UVR74932.1]
  NXX35_22270 [UVR73528.1]
  NXX35_22965 [UVR73623.1]
  NXX35_04165 (fragment) [UVR74936.1]
  NXX35_06615 [UVR75282.1]
  NXX35_22275 [UVR73529.1]
  NXX35_04160 (fragment) [UVR74935.1]
  NXX35_19675 [UVR73162.1]
  NXX35_16560 [UVR72728.1]
  NXX35_14720 [UVR72461.1]
  NXX35_18590 [UVR73013.1]
  NXX35_07015 [UVR75330.1]
  NXX35_16660 [UVR72746.1]
  NXX35_02835 [UVR74775.1]
  NXX35_18600 [UVR73015.1]
  NXX35_04170 [UVR74937.1]
  NXX35_04445 [UVR74971.1]
  NXX35_16120 [UVR72669.1]
GT4
  NXX35_08635 [UVR75559.1]
  NXX35_16630 [UVR72740.1]
  NXX35_18595 [UVR73014.1]
  NXX35_22345 [UVR73540.1]
  NXX35_07050 [UVR75337.1]
  NXX35_08660 [UVR75563.1]
  NXX35_14735 [UVR72464.1]
  NXX35_18605 [UVR73016.1]
  NXX35_14740 [UVR72465.1]
  NXX35_07035 [UVR75334.1]
  NXX35_19690 [UVR73165.1]
  NXX35_16625 (fragment) [UVR72739.1]
  NXX35_15775 (fragment) [UVR72617.1]
  NXX35_06990 (fragment) [UVR76242.1]
  NXX35_22280 [UVR73530.1]
  NXX35_06625 [UVR75283.1]
  NXX35_16640 [UVR72742.1]
  NXX35_14725 [UVR72462.1]
GT5
  NXX35_11940 (fragment) [UVR76013.1]
GT8+GT32
  NXX35_04140 [UVR74933.1]
GT11
  NXX35_18560 [UVR73009.1]
GT19
  NXX35_10650 (LpxB) [UVR75845.1]
GT26
  NXX35_08685 [UVR75568.1]
  NXX35_19700 [UVR73166.1]
  NXX35_22950 [UVR73620.1]
GT28
  NXX35_03770 (MurG) [UVR74881.1]
GT32
  NXX35_16545 [UVR72726.1]
  NXX35_22960 (fragment) [UVR73622.1]
GT51
  NXX35_17910 (MtgA) [UVR72923.1]
GT113
  NXX35_16580 [UVR72732.1]
GT121
  NXX35_18980 [UVR73066.1]
GTnc
  NXX35_22330 [UVR73539.1]
  NXX35_06640 [UVR75284.1]
  NXX35_18555 [UVR73008.1]
  NXX35_24130 [UVR73801.1]
  NXX35_07040 [UVR75335.1]
PL1
  NXX35_11165 (fragment) [UVR75910.1]
  NXX35_11120 (fragment) [UVR75904.1]
  NXX35_21795 [UVR73462.1]
  NXX35_11115 (fragment) [UVR75903.1]
  NXX35_11125 [UVR76264.1]
  NXX35_11170 (fragment) [UVR75911.1]
PL8
  NXX35_04290 [UVR74954.1]
PL9
  NXX35_11520 [UVR75954.1]
PL10
  NXX35_00445 (PelA) [UVR74418.1]
PL11
  NXX35_11365 [UVR75934.1]
  NXX35_11425 [UVR75939.1]
PL12
  NXX35_07045 [UVR75336.1]
  NXX35_14610 [UVR72446.1]
PL13
  NXX35_14645 [UVR72449.1]
PL15
  NXX35_09990 [UVR75750.1]
PL29
  NXX35_04270 [UVR74950.1]
PL35
  NXX35_05215 [UVR75089.1]
PL40
  NXX35_15105 [UVR72516.1]
PL42
  NXX35_02870 [UVR74780.1]
CE4
  NXX35_05085 [UVR75070.1]
CE6+CBM48+CEnc
  NXX35_03085 [UVR74797.1]
CE8
  NXX35_11200 [UVR75917.1]
CE9
  NXX35_03295 (NagA) [UVR74829.1]
  NXX35_19050 (NagA) [UVR73070.1]
CE11
  NXX35_11625 [UVR75971.1]
CE12
  NXX35_11290 [UVR75927.1]
CE19
  NXX35_21765 [UVR73459.1]
CE20
  NXX35_27935 [UVR74318.1]
  NXX35_02375 [UVR74709.1]
  NXX35_01825 [UVR74629.1]
  NXX35_20670 [UVR73288.1]
  NXX35_17470 [UVR72863.1]
  NXX35_05195 [UVR75087.1]
  NXX35_17445 (fragment) [UVR72859.1]
  NXX35_01585 [UVR74590.1]
  NXX35_17440 (fragment) [UVR72858.1]
  NXX35_17435 (fragment) [UVR72857.1]
CEnc
  NXX35_02440 [UVR74720.1]
CBM6
  NXX35_15140 [UVR72519.1]
  NXX35_03075 [UVR74795.1]
CBM32
  NXX35_12330 [UVR76065.1]
CBM50
  NXX35_10195 [UVR75776.1]
CBM50+CBM50+CBM50
  NXX35_18385 [UVR72981.1]
CBM62
  NXX35_04470 [UVR74975.1]
CBM67+GH78
  NXX35_12315 [UVR76063.1]
  NXX35_12320 [UVR76064.1]
CBM67+GH78+GH136
  NXX35_10760 [UVR75863.1]
CBM96
  NXX35_27945 (fragment) [UVR74320.1]
CBM98+CBM48+GH13
  NXX35_02815 [UVR74771.1]
CBMnc
  NXX35_10745 [UVR75860.1]
  NXX35_01620 [UVR74596.1]

Name of this entry: Bacteroides xylanisolvens BFG-566.